Organism: Beta vulgaris subsp. vulgaris
Source: MapMan bin assignment (MapMan store resource 534)

Component CAP-D2A (1):
bv3_062660_ecfo

Component CAP-G (1):
bv2_039030_gjzu

Regulatory Kleisin component CAP-H (3):
bv4_088610_kmwz, bv4_093710_ihwc, bv4_088600_uoqg

MapMan bin: Cell division > cell cycle organisation > chromatin condensation > condensin I/II complex > condensin-I-specific components
Identifier: 13.2.2.1.3
Parent bin: Cell division > cell cycle organisation > chromatin condensation > condensin I/II complex
Child terms with annotated genes: Cell division > cell cycle organisation > chromatin condensation > condensin I/II complex > condensin-I-specific components > component CAP-D2A (1); Cell division > cell cycle organisation > chromatin condensation > condensin I/II complex > condensin-I-specific components > component CAP-G (1); Cell division > cell cycle organisation > chromatin condensation > condensin I/II complex > condensin-I-specific components > regulatory Kleisin component CAP-H (3)
